Glycine and Serine Metabolism in Frankia inefficax EuI1c
Subsystem of EMBL GEMs Frankia inefficax EuI1c, a genome-scale metabolic model of Frankia inefficax EuI1c. It holds 6 reactions and 10 genes.
The model file names no subsystems; reactions are grouped by the subsystem or pathway that their identifiers have in BiGG, VMH, KEGG or MetaCyc, so a group may be only a fragment of its pathway.

1. Phosphoglycerate dehydrogenase, EC 1.1.1.95
   3-Phospho-D-glycerate + NAD+ -> 3-Phosphohydroxypyruvate + H+ + NADH  (cytosol)
   Genes: WP_013422210.1 or WP_013424670.1 or WP_013426139.1 or WP_013426731.1

2. Phosphoserine transaminase, EC 2.6.1.52
   3-Phosphohydroxypyruvate + L-Glutamate -> 2-Oxoglutarate + O-Phospho-L-serine  (cytosol)
   Genes: WP_013428172.1

3. Phosphoserine phosphatase (L-serine), EC 3.1.3.3
   H2O + O-Phospho-L-serine -> Phosphate + L-Serine  (cytosol)
   Genes: WP_013424784.1 or WP_013427412.1

4. Glycine hydroxymethyltransferase, reversible, EC 2.1.2.1
   L-Serine + 5,6,7,8-Tetrahydrofolate <-> Glycine + H2O + 5,10-Methylenetetrahydrofolate  (cytosol)
   Genes: WP_013426258.1

5. Glycine C-acetyltransferase, EC 2.3.1.37
   Acetyl-CoA + Glycine <-> L-2-Amino-3-oxobutanoate + CoA  (cytosol)
   Genes: WP_013423786.1

6. L-serine deaminase, EC 4.3.1.19
   L-Serine -> Ammonium + Pyruvate  (cytosol)
   Genes: WP_013427285.1